Galactose metabolism in Lewinella agarilytica DSM 24740
Subsystem of EMBL GEMs Lewinella agarilytica DSM 24740, a genome-scale metabolic model of Lewinella agarilytica DSM 24740. It holds 3 reactions and 1 gene.
The model file names no subsystems; reactions are grouped by the subsystem or pathway that their identifiers have in BiGG, VMH, KEGG or MetaCyc, so a group may be only a fragment of its pathway.

reaction | equation | compartment | EC | gene rule | PMID
6-phospho-beta-galactosidase | H2O + Lactose-6-phosphate → D-Glucose + D-Galactose 6-phosphate | cytosol | - | WP_090170547.1 | -
Galactose-6-phosphate isomerase | D-Galactose 6-phosphate ⇌ D-Tagatose 6-phosphate | cytosol | - | - | -
Galactose 1 phosphate uridylyltransferase | Alpha-D-Galactose 1-phosphate + H+ + UTP ⇌ Diphosphate + UDPgalactose | cytosol | 2.7.7.64 | - | -